Oxidoreductases: acting on the CH-NH group of donors (EC 1.5) in the metabolic network rhea_BORBU of Borreliella burgdorferi (strain ATCC 35210 / DSM 4680 / CIP 102532 / B31) (Borrelia burgdorferi)

- methylenetetrahydrofolate dehydrogenase (NADP(+)): (6R)-5,10-methylene-5,6,7,8-tetrahydrofolate + NADP(+) <=> (6R)-5,10-methenyltetrahydrofolate + NADPH [generic compartment 1]. Genes: BB_0026. EC 1.5.1.5
